Organism: Mucilaginibacter oryzae. Proteins placed by automatic annotation (unreviewed entries).

Sub-pathway: D-glyceraldehyde 3-phosphate and glycerone phosphate from D-glucose
Step 2 of 4: glucose-6-phosphate isomerase (EC 5.3.1.9). Genes: pgi (LX99_03338, A0A316HNJ7)
  alpha-D-glucose 6-phosphate = beta-D-fructose 6-phosphate [RHEA:11816]
Step 3 of 4: 6-phosphofructokinase (EC 2.7.1.11). Genes: pfkA (LX99_04745, A0A316GXL2), pfkA (LX99_02362, A0A316HDB4)
  beta-D-fructose 6-phosphate + ATP = beta-D-fructose 1,6-bisphosphate + ADP + H(+) [RHEA:16109]
Step 4 of 4: fructose-bisphosphate aldolase (EC 4.1.2.13). Genes: LX99_02957 (A0A316H9J8), LX99_01292 (A0A316HCA9)
  beta-D-fructose 1,6-bisphosphate = D-glyceraldehyde 3-phosphate + dihydroxyacetone phosphate [RHEA:14729]

Sub-pathway: D-glyceraldehyde 3-phosphate from glycerone phosphate
Step 1 of 1: triose-phosphate isomerase (EC 5.3.1.1). Genes: tpiA (LX99_03254, A0A316HBN5)
  D-glyceraldehyde 3-phosphate = dihydroxyacetone phosphate [RHEA:18585]

Sub-pathway: pyruvate from D-glyceraldehyde 3-phosphate
Step 2 of 5: phosphoglycerate kinase (EC 2.7.2.3). Genes: pgk (LX99_02555, A0A316HHE2)
  (2R)-3-phosphoglycerate + ATP = (2R)-3-phospho-glyceroyl phosphate + ADP [RHEA:14801]
Step 3 of 5: phosphoglycerate mutase (2,3-diphosphoglycerate-dependent) (EC 5.4.2.11); phosphoglycerate mutase (2,3-diphosphoglycerate-independent) (EC 5.4.2.12). Genes: gpmI (LX99_02819, A0A316HA28), gpmA (LX99_01478, A0A316HD01)
  (2R)-2-phosphoglycerate = (2R)-3-phosphoglycerate [RHEA:15901]
Step 4 of 5: phosphopyruvate hydratase (EC 4.2.1.11). Genes: eno (LX99_01052, A0A316HKA2)
  (2R)-2-phosphoglycerate = phosphoenolpyruvate + H2O [RHEA:10164]
Step 5 of 5: pyruvate kinase (EC 2.7.1.40). Genes: LX99_03482 (A0A316HE87)
  pyruvate + ATP = phosphoenolpyruvate + ADP + H(+) [RHEA:18157]

Pathway: glycolysis (carbohydrate degradation) in Mucilaginibacter oryzae.
